Organism: Paracoccus haematequi. Proteins placed by automatic annotation (unreviewed entries).

Member: phenylacetate--CoA ligase (EC 6.2.1.30). Genes: paaK (PARHAE_01749, A0A447IM21)
  2-phenylacetate + ATP + CoA = phenylacetyl-CoA + AMP + diphosphate [RHEA:20956]

Pathway: phenylacetate degradation (aromatic compound metabolism) in Paracoccus haematequi.
